One subsystem of EMBL GEMs Globicatella sulfidifaciens DSM 15739, a genome-scale metabolic model of Globicatella sulfidifaciens DSM 15739: 4 reactions.
The model file names no subsystems; reactions are grouped by the subsystem or pathway that their identifiers have in BiGG, VMH, KEGG or MetaCyc, so a group may be only a fragment of its pathway.

reaction | equation | compartment | EC | gene rule | PMID
3 Hydroxyacyl ACPCoA Transacylase | (R)-3-Hydroxytetradecanoyl-[acyl-carrier protein] + CoA <=> Acyl carrier protein + (R)-3-hydroxytetradecanoyl-coa | cytosol | - | - | -
3 Hydroxyacyl ACPCoA Transacylase | (R)-3-Hydroxyhexanoyl-[acyl-carrier protein] + CoA <=> Acyl carrier protein + (R)-Hydroxyhexanoyl-CoA | cytosol | - | - | -
3R  3 Hydroxyacyl CoANADP oxidoreductase | 3-Oxohexanoyl-CoA + H+ + NADPH <=> NADP+ + (R)-Hydroxyhexanoyl-CoA | cytosol | 1.1.1.36 | - | -
3R  3 Hydroxyacyl CoANADP oxidoreductase | 3-Oxotetradecanoyl-CoA + H+ + NADPH <=> NADP+ + (R)-3-hydroxytetradecanoyl-coa | cytosol | 1.1.1.36 | - | -

Subsystem: PHAs Metabolism